Lus10009930.g targets (part 2 of 3)
Linum usitatissimum, PlantRegMap

Method: promoter scan with the factor's binding motif, no further support

Genes with the motif in their promoter, continued:
Lus10014634.g, Lus10014654.g, Lus10014666.g, Lus10014671.g, Lus10014686.g, Lus10014691.g, Lus10014698.g, Lus10014700.g, Lus10014703.g, Lus10014706.g, Lus10014720.g, Lus10014751.g, Lus10014759.g, Lus10014764.g, Lus10014766.g, Lus10014772.g, Lus10014775.g, Lus10014783.g, Lus10014785.g, Lus10014799.g, Lus10014821.g, Lus10014823.g, Lus10014832.g, Lus10014850.g, Lus10014852.g,
Lus10014853.g, Lus10014887.g, Lus10014889.g, Lus10014935.g, Lus10014938.g, Lus10014940.g, Lus10014949.g, Lus10014962.g, Lus10014968.g, Lus10014981.g, Lus10014993.g, Lus10014994.g, Lus10015001.g, Lus10015004.g, Lus10015006.g, Lus10015007.g, Lus10015011.g, Lus10015022.g, Lus10015023.g, Lus10015043.g, Lus10015044.g, Lus10015058.g, Lus10015071.g, Lus10015074.g, Lus10015083.g,
Lus10015104.g, Lus10015111.g, Lus10015116.g, Lus10015119.g, Lus10015141.g, Lus10015148.g, Lus10015149.g, Lus10015165.g, Lus10015166.g, Lus10015172.g, Lus10015177.g, Lus10015188.g, Lus10015191.g, Lus10015193.g, Lus10015211.g, Lus10015221.g, Lus10015235.g, Lus10015238.g, Lus10015258.g, Lus10015264.g, Lus10015265.g, Lus10015269.g, Lus10015274.g, Lus10015281.g, Lus10015290.g,
Lus10015291.g, Lus10015292.g, Lus10015294.g, Lus10015313.g, Lus10015324.g, Lus10015325.g, Lus10015330.g, Lus10015337.g, Lus10015348.g, Lus10015362.g, Lus10015366.g, Lus10015390.g, Lus10015398.g, Lus10015406.g, Lus10015411.g, Lus10015419.g, Lus10015425.g, Lus10015439.g, Lus10015441.g, Lus10015443.g, Lus10015459.g, Lus10015468.g, Lus10015496.g, Lus10015502.g, Lus10015548.g,
Lus10015550.g, Lus10015569.g, Lus10015572.g, Lus10015575.g, Lus10015584.g, Lus10015585.g, Lus10015587.g, Lus10015595.g, Lus10015619.g, Lus10015622.g, Lus10015631.g, Lus10015633.g, Lus10015635.g, Lus10015644.g, Lus10015645.g, Lus10015646.g, Lus10015647.g, Lus10015678.g, Lus10015687.g, Lus10015694.g, Lus10015698.g, Lus10015700.g, Lus10015719.g, Lus10015720.g, Lus10015726.g,
Lus10015728.g, Lus10015781.g, Lus10015782.g, Lus10015793.g, Lus10015796.g, Lus10015800.g, Lus10015810.g, Lus10015811.g, Lus10015813.g, Lus10015815.g, Lus10015816.g, Lus10015818.g, Lus10015821.g, Lus10015829.g, Lus10015830.g, Lus10015838.g, Lus10015854.g, Lus10015906.g, Lus10015908.g, Lus10015912.g, Lus10015923.g, Lus10015948.g, Lus10015972.g, Lus10015980.g, Lus10015981.g,
Lus10015991.g, Lus10015998.g, Lus10016006.g, Lus10016010.g, Lus10016019.g, Lus10016020.g, Lus10016022.g, Lus10016027.g, Lus10016032.g, Lus10016049.g, Lus10016056.g, Lus10016058.g, Lus10016090.g, Lus10016094.g, Lus10016100.g, Lus10016101.g, Lus10016115.g, Lus10016116.g, Lus10016127.g, Lus10016137.g, Lus10016141.g, Lus10016158.g, Lus10016163.g, Lus10016171.g, Lus10016174.g,
Lus10016179.g, Lus10016181.g, Lus10016217.g, Lus10016235.g, Lus10016237.g, Lus10016241.g, Lus10016244.g, Lus10016246.g, Lus10016264.g, Lus10016266.g, Lus10016273.g, Lus10016276.g, Lus10016291.g, Lus10016294.g, Lus10016336.g, Lus10016355.g, Lus10016371.g, Lus10016378.g, Lus10016397.g, Lus10016419.g, Lus10016425.g, Lus10016431.g, Lus10016447.g, Lus10016452.g, Lus10016453.g,
Lus10016463.g, Lus10016464.g, Lus10016483.g, Lus10016508.g, Lus10016509.g, Lus10016515.g, Lus10016522.g, Lus10016525.g, Lus10016526.g, Lus10016532.g, Lus10016536.g, Lus10016554.g, Lus10016555.g, Lus10016556.g, Lus10016561.g, Lus10016589.g, Lus10016609.g, Lus10016617.g, Lus10016621.g, Lus10016634.g, Lus10016637.g, Lus10016638.g, Lus10016642.g, Lus10016645.g, Lus10016647.g,
Lus10016650.g, Lus10016661.g, Lus10016721.g, Lus10016743.g, Lus10016747.g, Lus10016751.g, Lus10016763.g, Lus10016764.g, Lus10016787.g, Lus10016797.g, Lus10016820.g, Lus10016821.g, Lus10016830.g, Lus10016847.g, Lus10016856.g, Lus10016863.g, Lus10016866.g, Lus10016872.g, Lus10016873.g, Lus10016877.g, Lus10016885.g, Lus10016911.g, Lus10016912.g, Lus10016921.g, Lus10016926.g,
Lus10016927.g, Lus10016930.g, Lus10016934.g, Lus10016937.g, Lus10016950.g, Lus10016956.g, Lus10016960.g, Lus10016964.g, Lus10016967.g, Lus10016969.g, Lus10016973.g, Lus10016980.g, Lus10016985.g, Lus10016987.g, Lus10016991.g, Lus10016994.g, Lus10017003.g, Lus10017010.g, Lus10017015.g, Lus10017024.g, Lus10017041.g, Lus10017050.g, Lus10017063.g, Lus10017073.g, Lus10017082.g,
Lus10017084.g, Lus10017088.g, Lus10017091.g, Lus10017103.g, Lus10017104.g, Lus10017118.g, Lus10017128.g, Lus10017138.g, Lus10017147.g, Lus10017150.g, Lus10017187.g, Lus10017197.g, Lus10017209.g, Lus10017223.g, Lus10017243.g, Lus10017248.g, Lus10017249.g, Lus10017258.g, Lus10017295.g, Lus10017307.g, Lus10017311.g, Lus10017317.g, Lus10017321.g, Lus10017332.g, Lus10017341.g,
Lus10017349.g, Lus10017355.g, Lus10017358.g, Lus10017362.g, Lus10017369.g, Lus10017383.g, Lus10017384.g, Lus10017385.g, Lus10017394.g, Lus10017397.g, Lus10017404.g, Lus10017441.g, Lus10017452.g, Lus10017464.g, Lus10017467.g, Lus10017482.g, Lus10017483.g, Lus10017485.g, Lus10017487.g, Lus10017521.g, Lus10017559.g, Lus10017603.g, Lus10017604.g, Lus10017606.g, Lus10017615.g,
Lus10017616.g, Lus10017620.g, Lus10017623.g, Lus10017626.g, Lus10017629.g, Lus10017633.g, Lus10017661.g, Lus10017684.g, Lus10017686.g, Lus10017702.g, Lus10017708.g, Lus10017728.g, Lus10017745.g, Lus10017747.g, Lus10017757.g, Lus10017768.g, Lus10017769.g, Lus10017789.g, Lus10017794.g, Lus10017811.g, Lus10017828.g, Lus10017846.g, Lus10017892.g, Lus10017894.g, Lus10017900.g,
Lus10017905.g, Lus10017924.g, Lus10017940.g, Lus10017941.g, Lus10017942.g, Lus10017946.g, Lus10017990.g, Lus10017991.g, Lus10017992.g, Lus10017997.g, Lus10017998.g, Lus10018005.g, Lus10018007.g, Lus10018013.g, Lus10018014.g, Lus10018048.g, Lus10018052.g, Lus10018061.g, Lus10018074.g, Lus10018103.g, Lus10018110.g, Lus10018112.g, Lus10018131.g, Lus10018133.g, Lus10018137.g,
Lus10018139.g, Lus10018142.g, Lus10018145.g, Lus10018149.g, Lus10018153.g, Lus10018159.g, Lus10018165.g, Lus10018167.g, Lus10018168.g, Lus10018169.g, Lus10018170.g, Lus10018171.g, Lus10018181.g, Lus10018183.g, Lus10018194.g, Lus10018195.g, Lus10018199.g, Lus10018206.g, Lus10018212.g, Lus10018213.g, Lus10018223.g, Lus10018242.g, Lus10018246.g, Lus10018247.g, Lus10018258.g,
Lus10018269.g, Lus10018283.g, Lus10018288.g, Lus10018315.g, Lus10018335.g, Lus10018353.g, Lus10018357.g, Lus10018359.g, Lus10018364.g, Lus10018393.g, Lus10018394.g, Lus10018396.g, Lus10018398.g, Lus10018399.g, Lus10018410.g, Lus10018412.g, Lus10018421.g, Lus10018423.g, Lus10018426.g, Lus10018440.g, Lus10018449.g, Lus10018451.g, Lus10018457.g, Lus10018478.g, Lus10018479.g,
Lus10018486.g, Lus10018488.g, Lus10018490.g, Lus10018500.g, Lus10018508.g, Lus10018512.g, Lus10018537.g, Lus10018542.g, Lus10018556.g, Lus10018560.g, Lus10018564.g, Lus10018565.g, Lus10018583.g, Lus10018585.g, Lus10018592.g, Lus10018599.g, Lus10018608.g, Lus10018615.g, Lus10018622.g, Lus10018649.g, Lus10018650.g, Lus10018664.g, Lus10018676.g, Lus10018677.g, Lus10018678.g,
Lus10018679.g, Lus10018690.g, Lus10018695.g, Lus10018696.g, Lus10018697.g, Lus10018698.g, Lus10018709.g, Lus10018718.g, Lus10018719.g, Lus10018726.g, Lus10018728.g, Lus10018753.g, Lus10018755.g, Lus10018758.g, Lus10018759.g, Lus10018765.g, Lus10018768.g, Lus10018770.g, Lus10018771.g, Lus10018772.g, Lus10018775.g, Lus10018801.g, Lus10018812.g, Lus10018815.g, Lus10018818.g,
Lus10018819.g, Lus10018825.g, Lus10018826.g, Lus10018830.g, Lus10018840.g, Lus10018848.g, Lus10018859.g, Lus10018863.g, Lus10018870.g, Lus10018887.g, Lus10018890.g, Lus10018893.g, Lus10018894.g, Lus10018905.g, Lus10018913.g, Lus10018915.g, Lus10018916.g, Lus10018922.g, Lus10018931.g, Lus10018944.g, Lus10018945.g, Lus10018947.g, Lus10018984.g, Lus10018985.g, Lus10018992.g,
Lus10019001.g, Lus10019007.g, Lus10019011.g, Lus10019015.g, Lus10019032.g, Lus10019038.g, Lus10019046.g, Lus10019055.g, Lus10019056.g, Lus10019060.g, Lus10019078.g, Lus10019092.g, Lus10019110.g, Lus10019120.g, Lus10019125.g, Lus10019126.g, Lus10019131.g, Lus10019133.g, Lus10019154.g, Lus10019174.g, Lus10019194.g, Lus10019195.g, Lus10019208.g, Lus10019233.g, Lus10019235.g,
Lus10019242.g, Lus10019248.g, Lus10019251.g, Lus10019252.g, Lus10019264.g, Lus10019266.g, Lus10019279.g, Lus10019280.g, Lus10019286.g, Lus10019299.g, Lus10019302.g, Lus10019304.g, Lus10019311.g, Lus10019321.g, Lus10019344.g, Lus10019345.g, Lus10019351.g, Lus10019359.g, Lus10019374.g, Lus10019390.g, Lus10019410.g, Lus10019423.g, Lus10019461.g, Lus10019493.g, Lus10019496.g,
Lus10019497.g, Lus10019505.g, Lus10019506.g, Lus10019526.g, Lus10019535.g, Lus10019538.g, Lus10019540.g, Lus10019547.g, Lus10019581.g, Lus10019585.g, Lus10019602.g, Lus10019603.g, Lus10019607.g, Lus10019612.g, Lus10019617.g, Lus10019631.g, Lus10019646.g, Lus10019658.g, Lus10019670.g, Lus10019684.g, Lus10019685.g, Lus10019695.g, Lus10019742.g, Lus10019745.g, Lus10019746.g,
Lus10019764.g, Lus10019769.g, Lus10019774.g, Lus10019785.g, Lus10019798.g, Lus10019814.g, Lus10019816.g, Lus10019817.g, Lus10019821.g, Lus10019822.g, Lus10019830.g, Lus10019846.g, Lus10019853.g, Lus10019856.g, Lus10019864.g, Lus10019865.g, Lus10019879.g, Lus10019880.g, Lus10019894.g, Lus10019899.g, Lus10019928.g, Lus10019945.g, Lus10019967.g, Lus10019973.g, Lus10019979.g,
Lus10019988.g, Lus10020001.g, Lus10020002.g, Lus10020023.g, Lus10020036.g, Lus10020053.g, Lus10020058.g, Lus10020073.g, Lus10020100.g, Lus10020105.g, Lus10020138.g, Lus10020166.g, Lus10020175.g, Lus10020180.g, Lus10020181.g, Lus10020199.g, Lus10020214.g, Lus10020242.g, Lus10020249.g, Lus10020255.g, Lus10020260.g, Lus10020282.g, Lus10020285.g, Lus10020289.g, Lus10020290.g,
Lus10020309.g, Lus10020319.g, Lus10020328.g, Lus10020329.g, Lus10020346.g, Lus10020351.g, Lus10020363.g, Lus10020364.g, Lus10020368.g, Lus10020391.g, Lus10020395.g, Lus10020404.g, Lus10020411.g, Lus10020474.g, Lus10020475.g, Lus10020478.g, Lus10020488.g, Lus10020489.g, Lus10020510.g, Lus10020515.g, Lus10020516.g, Lus10020548.g, Lus10020549.g, Lus10020558.g, Lus10020560.g,
Lus10020574.g, Lus10020604.g, Lus10020606.g, Lus10020613.g, Lus10020622.g, Lus10020627.g, Lus10020628.g, Lus10020651.g, Lus10020655.g, Lus10020664.g, Lus10020665.g, Lus10020672.g, Lus10020673.g, Lus10020674.g, Lus10020675.g, Lus10020683.g, Lus10020701.g, Lus10020710.g, Lus10020732.g, Lus10020737.g, Lus10020749.g, Lus10020753.g, Lus10020754.g, Lus10020755.g, Lus10020762.g,
Lus10020775.g, Lus10020781.g, Lus10020782.g, Lus10020784.g, Lus10020797.g, Lus10020801.g, Lus10020814.g, Lus10020818.g, Lus10020832.g, Lus10020851.g, Lus10020862.g, Lus10020875.g, Lus10020892.g, Lus10020895.g, Lus10020897.g, Lus10020898.g, Lus10020930.g, Lus10020947.g, Lus10020950.g, Lus10020964.g, Lus10020974.g, Lus10020982.g, Lus10020991.g, Lus10020993.g, Lus10020998.g,
Lus10021004.g, Lus10021010.g, Lus10021037.g, Lus10021054.g, Lus10021057.g, Lus10021058.g, Lus10021068.g, Lus10021069.g, Lus10021072.g, Lus10021073.g, Lus10021075.g, Lus10021088.g, Lus10021090.g, Lus10021101.g, Lus10021108.g, Lus10021111.g, Lus10021122.g, Lus10021123.g, Lus10021127.g, Lus10021146.g, Lus10021159.g, Lus10021196.g, Lus10021205.g, Lus10021208.g, Lus10021232.g,
Lus10021234.g, Lus10021242.g, Lus10021257.g, Lus10021279.g, Lus10021284.g, Lus10021286.g, Lus10021292.g, Lus10021293.g, Lus10021295.g, Lus10021302.g, Lus10021304.g, Lus10021317.g, Lus10021327.g, Lus10021348.g, Lus10021353.g, Lus10021362.g, Lus10021370.g, Lus10021380.g, Lus10021384.g, Lus10021396.g, Lus10021397.g, Lus10021402.g, Lus10021406.g, Lus10021407.g, Lus10021416.g,
Lus10021423.g, Lus10021430.g, Lus10021432.g, Lus10021434.g, Lus10021439.g, Lus10021448.g, Lus10021457.g, Lus10021469.g, Lus10021470.g, Lus10021484.g, Lus10021485.g, Lus10021510.g, Lus10021518.g, Lus10021531.g, Lus10021592.g, Lus10021597.g, Lus10021622.g, Lus10021623.g, Lus10021671.g, Lus10021688.g, Lus10021706.g, Lus10021707.g, Lus10021735.g, Lus10021747.g, Lus10021754.g,
Lus10021762.g, Lus10021769.g, Lus10021774.g, Lus10021783.g, Lus10021803.g, Lus10021813.g, Lus10021840.g, Lus10021861.g, Lus10021870.g, Lus10021882.g, Lus10021884.g, Lus10021885.g, Lus10021901.g, Lus10021919.g, Lus10021928.g, Lus10021941.g, Lus10021949.g, Lus10021974.g, Lus10021977.g, Lus10021987.g, Lus10021989.g, Lus10021997.g, Lus10021998.g, Lus10022016.g, Lus10022030.g,
Lus10022032.g, Lus10022033.g, Lus10022034.g, Lus10022039.g, Lus10022083.g, Lus10022097.g, Lus10022125.g, Lus10022173.g, Lus10022200.g, Lus10022218.g, Lus10022222.g, Lus10022224.g, Lus10022257.g, Lus10022290.g, Lus10022300.g, Lus10022301.g, Lus10022304.g, Lus10022306.g, Lus10022308.g, Lus10022319.g, Lus10022326.g, Lus10022333.g, Lus10022336.g, Lus10022356.g, Lus10022362.g,
Lus10022381.g, Lus10022397.g, Lus10022399.g, Lus10022443.g, Lus10022445.g, Lus10022446.g, Lus10022459.g, Lus10022463.g, Lus10022481.g, Lus10022493.g, Lus10022517.g, Lus10022520.g, Lus10022542.g, Lus10022546.g, Lus10022547.g, Lus10022550.g, Lus10022556.g, Lus10022560.g, Lus10022565.g, Lus10022597.g, Lus10022607.g, Lus10022609.g, Lus10022612.g, Lus10022620.g, Lus10022629.g,
Lus10022630.g, Lus10022631.g, Lus10022639.g, Lus10022646.g, Lus10022647.g, Lus10022675.g, Lus10022681.g, Lus10022723.g, Lus10022739.g, Lus10022743.g, Lus10022752.g, Lus10022760.g, Lus10022763.g, Lus10022764.g, Lus10022767.g, Lus10022789.g, Lus10022803.g, Lus10022813.g, Lus10022814.g, Lus10022815.g, Lus10022819.g, Lus10022820.g, Lus10022839.g, Lus10022849.g, Lus10022850.g,
Lus10022854.g, Lus10022868.g, Lus10022876.g, Lus10022882.g, Lus10022923.g, Lus10022930.g, Lus10022952.g, Lus10022956.g, Lus10022968.g, Lus10022974.g, Lus10022980.g, Lus10022984.g, Lus10023001.g, Lus10023016.g, Lus10023026.g, Lus10023034.g, Lus10023038.g, Lus10023056.g, Lus10023065.g, Lus10023086.g, Lus10023121.g, Lus10023128.g, Lus10023140.g, Lus10023154.g, Lus10023192.g,
Lus10023205.g, Lus10023206.g, Lus10023237.g, Lus10023248.g, Lus10023254.g, Lus10023257.g, Lus10023267.g, Lus10023271.g, Lus10023277.g, Lus10023286.g, Lus10023305.g, Lus10023307.g, Lus10023315.g, Lus10023317.g, Lus10023320.g, Lus10023321.g, Lus10023322.g, Lus10023333.g, Lus10023338.g, Lus10023366.g, Lus10023367.g, Lus10023368.g, Lus10023380.g, Lus10023390.g, Lus10023391.g,
Lus10023397.g, Lus10023404.g, Lus10023413.g, Lus10023438.g, Lus10023443.g, Lus10023466.g, Lus10023467.g, Lus10023468.g, Lus10023489.g, Lus10023493.g, Lus10023512.g, Lus10023515.g, Lus10023524.g, Lus10023526.g, Lus10023537.g, Lus10023538.g, Lus10023559.g, Lus10023561.g, Lus10023583.g, Lus10023599.g, Lus10023605.g, Lus10023610.g, Lus10023631.g, Lus10023642.g, Lus10023666.g,
Lus10023673.g, Lus10023687.g, Lus10023705.g, Lus10023707.g, Lus10023741.g, Lus10023751.g, Lus10023757.g, Lus10023787.g, Lus10023814.g, Lus10023830.g, Lus10023839.g, Lus10023840.g, Lus10023846.g, Lus10023854.g, Lus10023859.g, Lus10023861.g, Lus10023864.g, Lus10023868.g, Lus10023870.g, Lus10023879.g, Lus10023884.g, Lus10023885.g, Lus10023889.g, Lus10023896.g, Lus10023897.g,
Lus10023901.g, Lus10023902.g, Lus10023903.g, Lus10023904.g, Lus10023925.g, Lus10023934.g, Lus10023941.g, Lus10023946.g, Lus10023949.g, Lus10023950.g, Lus10023955.g, Lus10023988.g, Lus10023991.g, Lus10023992.g, Lus10024004.g, Lus10024025.g, Lus10024034.g, Lus10024038.g, Lus10024049.g, Lus10024050.g, Lus10024075.g, Lus10024078.g, Lus10024098.g, Lus10024106.g, Lus10024114.g,
Lus10024123.g, Lus10024169.g, Lus10024180.g, Lus10024204.g, Lus10024234.g, Lus10024248.g, Lus10024264.g, Lus10024275.g, Lus10024312.g, Lus10024321.g, Lus10024322.g, Lus10024323.g, Lus10024338.g, Lus10024344.g, Lus10024358.g, Lus10024376.g, Lus10024388.g, Lus10024428.g, Lus10024435.g, Lus10024440.g, Lus10024462.g, Lus10024476.g, Lus10024496.g, Lus10024499.g, Lus10024505.g,
Lus10024508.g, Lus10024556.g, Lus10024559.g, Lus10024566.g, Lus10024580.g, Lus10024587.g, Lus10024594.g, Lus10024597.g, Lus10024613.g, Lus10024623.g, Lus10024632.g, Lus10024655.g, Lus10024658.g, Lus10024660.g, Lus10024666.g, Lus10024667.g, Lus10024668.g, Lus10024696.g, Lus10024700.g, Lus10024725.g, Lus10024729.g, Lus10024731.g, Lus10024768.g, Lus10024773.g, Lus10024792.g,
Lus10024804.g, Lus10024805.g, Lus10024806.g, Lus10024817.g, Lus10024847.g, Lus10024848.g, Lus10024854.g, Lus10024855.g, Lus10024856.g, Lus10024877.g, Lus10024888.g, Lus10024890.g, Lus10024893.g, Lus10024894.g, Lus10024901.g, Lus10024909.g, Lus10024914.g, Lus10024921.g, Lus10024950.g, Lus10024958.g, Lus10024973.g, Lus10025001.g, Lus10025007.g, Lus10025023.g, Lus10025043.g,
Lus10025046.g, Lus10025055.g, Lus10025059.g, Lus10025069.g, Lus10025079.g, Lus10025089.g, Lus10025094.g, Lus10025107.g, Lus10025109.g, Lus10025116.g, Lus10025127.g, Lus10025131.g, Lus10025146.g, Lus10025169.g, Lus10025173.g, Lus10025196.g, Lus10025203.g, Lus10025206.g, Lus10025232.g, Lus10025235.g, Lus10025239.g, Lus10025257.g, Lus10025258.g, Lus10025261.g, Lus10025267.g,
Lus10025281.g, Lus10025294.g, Lus10025324.g, Lus10025378.g, Lus10025384.g, Lus10025388.g, Lus10025396.g, Lus10025397.g, Lus10025401.g, Lus10025402.g, Lus10025418.g, Lus10025436.g, Lus10025441.g, Lus10025443.g, Lus10025453.g, Lus10025454.g, Lus10025466.g, Lus10025479.g, Lus10025509.g, Lus10025514.g, Lus10025518.g, Lus10025521.g, Lus10025524.g, Lus10025558.g, Lus10025584.g,
Lus10025608.g, Lus10025640.g, Lus10025649.g, Lus10025651.g, Lus10025655.g, Lus10025666.g, Lus10025669.g, Lus10025670.g, Lus10025681.g, Lus10025688.g, Lus10025709.g, Lus10025721.g, Lus10025733.g, Lus10025736.g, Lus10025743.g, Lus10025766.g, Lus10025767.g, Lus10025769.g, Lus10025771.g, Lus10025803.g, Lus10025815.g, Lus10025816.g, Lus10025820.g, Lus10025822.g, Lus10025834.g,
Lus10025841.g, Lus10025856.g, Lus10025865.g, Lus10025871.g, Lus10025890.g, Lus10025929.g, Lus10025930.g, Lus10025941.g, Lus10025956.g, Lus10025966.g, Lus10025967.g, Lus10025968.g, Lus10025975.g, Lus10025990.g, Lus10025995.g, Lus10025999.g, Lus10026018.g, Lus10026027.g, Lus10026032.g, Lus10026034.g, Lus10026043.g, Lus10026055.g, Lus10026059.g, Lus10026088.g, Lus10026101.g,
Lus10026103.g, Lus10026148.g, Lus10026155.g, Lus10026186.g, Lus10026200.g, Lus10026211.g, Lus10026214.g, Lus10026221.g, Lus10026241.g, Lus10026242.g, Lus10026244.g, Lus10026247.g, Lus10026263.g, Lus10026264.g, Lus10026271.g, Lus10026275.g, Lus10026287.g, Lus10026302.g, Lus10026313.g, Lus10026318.g, Lus10026327.g, Lus10026335.g, Lus10026351.g, Lus10026357.g, Lus10026359.g,
Lus10026364.g, Lus10026369.g, Lus10026371.g, Lus10026396.g, Lus10026404.g, Lus10026413.g, Lus10026414.g, Lus10026418.g, Lus10026430.g, Lus10026455.g, Lus10026477.g, Lus10026485.g, Lus10026493.g, Lus10026504.g, Lus10026539.g, Lus10026548.g, Lus10026564.g, Lus10026567.g, Lus10026568.g, Lus10026609.g, Lus10026614.g, Lus10026626.g, Lus10026630.g, Lus10026653.g, Lus10026657.g,
Lus10026669.g, Lus10026671.g, Lus10026673.g, Lus10026674.g, Lus10026675.g, Lus10026696.g, Lus10026699.g, Lus10026713.g, Lus10026725.g, Lus10026726.g, Lus10026762.g, Lus10026768.g, Lus10026772.g, Lus10026786.g, Lus10026798.g, Lus10026853.g, Lus10026863.g, Lus10026907.g, Lus10026909.g, Lus10026911.g, Lus10026914.g, Lus10026924.g, Lus10026967.g, Lus10026980.g, Lus10026988.g,
Lus10027001.g, Lus10027030.g, Lus10027031.g, Lus10027040.g, Lus10027048.g, Lus10027069.g, Lus10027080.g, Lus10027108.g, Lus10027132.g, Lus10027169.g, Lus10027179.g, Lus10027196.g, Lus10027197.g, Lus10027198.g, Lus10027199.g, Lus10027201.g, Lus10027211.g, Lus10027219.g, Lus10027221.g, Lus10027232.g, Lus10027236.g, Lus10027252.g, Lus10027281.g, Lus10027282.g, Lus10027283.g,
Lus10027286.g, Lus10027289.g, Lus10027290.g, Lus10027304.g, Lus10027309.g, Lus10027318.g, Lus10027323.g, Lus10027330.g, Lus10027335.g, Lus10027342.g, Lus10027351.g, Lus10027352.g, Lus10027360.g, Lus10027364.g, Lus10027368.g, Lus10027379.g, Lus10027391.g, Lus10027393.g, Lus10027396.g, Lus10027403.g, Lus10027423.g, Lus10027424.g, Lus10027425.g, Lus10027427.g, Lus10027428.g,
Lus10027429.g, Lus10027430.g, Lus10027454.g, Lus10027497.g, Lus10027505.g, Lus10027510.g, Lus10027527.g, Lus10027529.g, Lus10027537.g, Lus10027589.g, Lus10027609.g, Lus10027621.g, Lus10027628.g, Lus10027647.g, Lus10027687.g, Lus10027706.g, Lus10027711.g, Lus10027717.g, Lus10027720.g, Lus10027728.g, Lus10027730.g, Lus10027735.g, Lus10027753.g, Lus10027755.g, Lus10027761.g,
Lus10027766.g, Lus10027771.g, Lus10027772.g, Lus10027776.g, Lus10027780.g, Lus10027791.g, Lus10027797.g, Lus10027798.g, Lus10027804.g, Lus10027812.g, Lus10027816.g, Lus10027818.g, Lus10027824.g, Lus10027832.g, Lus10027852.g, Lus10027857.g, Lus10027863.g, Lus10027866.g, Lus10027868.g, Lus10027871.g, Lus10027875.g, Lus10027877.g, Lus10027886.g, Lus10027921.g, Lus10027952.g,
Lus10027966.g, Lus10027971.g, Lus10027972.g, Lus10027979.g, Lus10027990.g, Lus10027998.g, Lus10028002.g, Lus10028026.g, Lus10028031.g, Lus10028036.g, Lus10028056.g, Lus10028118.g, Lus10028135.g, Lus10028150.g, Lus10028164.g, Lus10028165.g, Lus10028168.g, Lus10028169.g, Lus10028174.g, Lus10028175.g, Lus10028177.g, Lus10028207.g, Lus10028214.g, Lus10028224.g, Lus10028253.g,
Lus10028258.g, Lus10028265.g, Lus10028267.g, Lus10028281.g, Lus10028282.g, Lus10028283.g, Lus10028284.g, Lus10028288.g, Lus10028302.g, Lus10028329.g, Lus10028342.g, Lus10028361.g, Lus10028373.g, Lus10028383.g, Lus10028388.g, Lus10028393.g, Lus10028395.g, Lus10028401.g, Lus10028402.g, Lus10028419.g, Lus10028434.g, Lus10028459.g, Lus10028460.g, Lus10028463.g, Lus10028469.g,
Lus10028480.g, Lus10028498.g, Lus10028511.g, Lus10028537.g, Lus10028539.g, Lus10028541.g, Lus10028554.g, Lus10028555.g, Lus10028565.g, Lus10028582.g, Lus10028583.g, Lus10028589.g, Lus10028591.g, Lus10028593.g, Lus10028604.g, Lus10028613.g, Lus10028615.g, Lus10028616.g, Lus10028617.g, Lus10028623.g, Lus10028627.g, Lus10028656.g, Lus10028661.g, Lus10028671.g, Lus10028676.g,
Lus10028679.g, Lus10028682.g, Lus10028685.g, Lus10028686.g, Lus10028689.g, Lus10028699.g, Lus10028702.g, Lus10028704.g, Lus10028705.g, Lus10028712.g, Lus10028713.g, Lus10028730.g, Lus10028735.g, Lus10028746.g, Lus10028752.g, Lus10028760.g, Lus10028761.g, Lus10028787.g, Lus10028790.g, Lus10028793.g, Lus10028800.g, Lus10028801.g, Lus10028805.g, Lus10028815.g, Lus10028822.g
